Menaquinone biosynthesis in Mycoplasma mycoides sub capri GM12

Genome GCF_000023685.1 (Mycoplasmota); 2 of 12 orthologous groups present.

- MenH, 2-succinyl-6-hydroxy-2,4-cyclohexadiene-1-carboxylate synthase (COG0596; EC 4.2.99.20): MMCAP2_RS00630 (WP_020862516.1, 286 aa), MMCAP2_RS01590 (WP_020862662.1, 265 aa), MMCAP2_RS02320 (WP_020862774.1, 264 aa), MMCAP2_RS02325 (WP_020862775.1, 264 aa), MMCAP2_RS02330 (WP_023905952.1, 266 aa)
  5-enolpyruvoyl-6-hydroxy-2-succinyl-cyclohex-3-ene-1-carboxylate = (1R,6R)-6-hydroxy-2-succinyl-cyclohexa-2,4-diene-1-carboxylate + pyruvate
- MtnN, Futalosine hydrolase (COG0775; EC 3.2.2.26): MMCAP2_RS01890 (WP_020862711.1, 219 aa)
  futalosine + H2O = dehypoxanthine futalosine + hypoxanthine
Not found in this genome: MenF (COG1169), MenD (COG1165), MenC (COG1441), MenE/FadK (COG0318), MenB (COG0447), FadM (COG0824), MenA (COG1575), MqnA (COG1427), Add (COG1816), MqnD (COG2107)
